Protoporphyrin-IX biosynthesis in Agrobacterium deltaense NCPPB 1641

Class: Porphyrin-containing compound metabolism. Proteins placed by automatic annotation (unreviewed entries).

Sub-pathway: 5-aminolevulinate from glycine
Step 1 of 1: 5-aminolevulinate synthase (EC 2.3.1.37). Genes: hemA (AGR7A_Cc290839, A0A1S7TR71)
  succinyl-CoA + glycine + H(+) = 5-aminolevulinate + CO2 + CoA [RHEA:12921]

Sub-pathway: coproporphyrinogen-III from 5-aminolevulinate
Step 1 of 4: porphobilinogen synthase (EC 4.2.1.24). Genes: hemB (AGR7A_Cc210192, A0A1S7TMT9)
  2 5-aminolevulinate = porphobilinogen + 2 H2O + H(+) [RHEA:24064]
Step 2 of 4: hydroxymethylbilane synthase (EC 2.5.1.61). Genes: hemC (AGR7A_Cc290800, A0A1S7TR09)
  4 porphobilinogen + H2O = hydroxymethylbilane + 4 NH4(+) [RHEA:13185]
Step 3 of 4: uroporphyrinogen-III synthase (EC 4.2.1.75). Genes: hem (AGR7A_Cc290799, A0A1S7TR30)
  hydroxymethylbilane = uroporphyrinogen III + H2O [RHEA:18965]
Step 4 of 4: uroporphyrinogen decarboxylase (EC 4.1.1.37). Genes: hemE (AGR7A_Cc290605, A0A1S7TQF4)
  uroporphyrinogen III + 4 H(+) = coproporphyrinogen III + 4 CO2 [RHEA:19865]

Sub-pathway: protoporphyrinogen-IX from coproporphyrinogen-III (AdoMet route)
Step 1 of 1: coproporphyrinogen dehydrogenase (EC 1.3.98.3). Genes: hemN (AGR7A_Cc200053, A0A1S7TLR8)
  coproporphyrinogen III + 2 S-adenosyl-L-methionine = protoporphyrinogen IX + 2 5'-deoxyadenosine + 2 L-methionine + 2 CO2 [RHEA:15425]

Sub-pathway: protoporphyrinogen-IX from coproporphyrinogen-III (O2 route)
Step 1 of 1: coproporphyrinogen oxidase (EC 1.3.3.3). Genes: hemF (AGR7A_Cc110020, A0A1S7TIW1)
  coproporphyrinogen III + O2 + 2 H(+) = protoporphyrinogen IX + 2 CO2 + 2 H2O [RHEA:18257]

Sub-pathway: protoporphyrin-IX from protoporphyrinogen-IX
Step 1 of 1. Genes: AGR7A_Cc290606 (A0A1S7TQF6)
  protoporphyrinogen IX + 3 A = protoporphyrin IX + 3 AH2 [RHEA:62000]
